EMBL GEMs Erwinia oleae DAPP PG531: Glyoxylate Metabolism
Organism: Erwinia oleae DAPP PG531
3 reactions and 4 genes.
The model file names no subsystems; reactions are grouped by the subsystem or pathway that their identifiers have in BiGG, VMH, KEGG or MetaCyc, so a group may be only a fragment of its pathway.

1. Glycerate kinase (GLYCK), EC 2.7.1.31
   ATP + (R)-Glycerate → 3-Phospho-D-glycerate + ADP + H+  (cytosol)
   Genes: WP_034946730.1

2. Glycolate dehydrogenase (NAD) (GLYCLTDx), EC 1.1.1.79
   Glyoxylate + H+ + NADH → Glycolate + NAD+  (cytosol)
   Genes: WP_034914871.1 or WP_034945289.1 or WP_034947269.1

3. Glycolate dehydrogenase (NADP) (GLYCLTDy), EC 1.1.1.79
   Glyoxylate + H+ + NADPH → Glycolate + NADP+  (cytosol)
   Genes: WP_034945289.1 or WP_034947269.1

Genes: WP_034946730.1, WP_034914871.1, WP_034945289.1, WP_034947269.1